One subsystem of 16bestgem Pythium ultimum, a genome-scale metabolic model of Globisporangium ultimum: 4 reactions and 17 genes.

1. very-long-chain 3-hydroxyacyl-CoA dehydratase
   a very-long-chain (3R)-3-hydroxyacyl-CoA -> a very-long-chain (2E)-2-enoyl-CoA + H2O  (cytosol)
   Genes: PYU1_T014262

2. very-long-chain enoyl-CoA reductase
   a very-long-chain (2E)-2-enoyl-CoA + NADPH + H+ -> a very-long-chain 2,3,4-saturated fatty acyl CoA + NADP+  (cytosol)
   Genes: (PYU1_T011497) or (PYU1_T012420) or (PYU1_T012418) or (PYU1_T001720)

3. very-long-chain 3-ketoacyl-CoA synthase
   malonyl-CoA + a very-long-chain 2,3,4-saturated fatty acyl CoA -> a very-long-chain oxoacyl-CoA + CO2 + CoA  (cytosol)
   Genes: (PYU1_T008801) or (PYU1_T013462) or (PYU1_T009356 and PYU1_T000403 and PYU1_T006548) or (PYU1_T009911 and PYU1_T010362) or (PYU1_T009356 and PYU1_T006548) or (PYU1_T000403)

4. 3-oxo-behenoyl-CoA reductase
   a very-long-chain oxoacyl-CoA + NADPH + H+ -> a very-long-chain (3R)-3-hydroxyacyl-CoA + NADP+  (cytosol)
   Genes: (PYU1_T005265) or (PYU1_T012767) or (PYU1_T004641 and PYU1_T004642 and PYU1_T004640)

Subsystem: very long chain fatty acid biosynthesis I